GMP biosynthesis in Sulfurifustis variabilis

Class: Purine metabolism. Proteins placed by automatic annotation (unreviewed entries).

Sub-pathway: GMP from XMP (L-Gln route)
Step 1 of 1: GMP synthase (glutamine-hydrolyzing) (EC 6.3.5.2). Genes: guaA (SVA_1594, A0A1B4V3M0)
  XMP + L-glutamine + ATP + H2O = GMP + L-glutamate + AMP + diphosphate + 2 H(+) [RHEA:11680]
